One subsystem of EMBL GEMs Woodsholea maritima DSM 17123, a genome-scale metabolic model of Woodsholea maritima DSM 17123: 13 reactions and 13 genes.
The model file names no subsystems; reactions are grouped by the subsystem or pathway that their identifiers have in BiGG, VMH, KEGG or MetaCyc, so a group may be only a fragment of its pathway.

1. Cytochrome oxidase bd (ubiquinol-8: 2 protons)
   2 H+ [cytosol] + 0.5 O2 [cytosol] + Ubiquinol-8 [cytosol] → H2O [cytosol] + Ubiquinone-8 [cytosol] + 2 H+ [extracellular space]
   Genes: WP_019961115.1 and WP_019961116.1

2. Cytochrome oxidase bd (ubiquinol-8: 2 protons) (periplasm)
   2 H+ [cytosol] + 0.5 O2 [cytosol] + Ubiquinol-8 [cytosol] → H2O [cytosol] + Ubiquinone-8 [cytosol] + 2 H+ [periplasm]
   Genes: WP_019961115.1 and WP_019961116.1

3. Glucose dehydrogenase (ubiquinone-8 as acceptor) (periplasm)
   Ubiquinone-8 [cytosol] + D-Glucose [periplasm] + H2O [periplasm] → Ubiquinol-8 [cytosol] + D-Gluconate [periplasm] + H+ [periplasm]
   Genes: WP_019959963.1

4. NAD transhydrogenase, EC 1.6.1.3
   NAD+ + NADPH → NADH + NADP+  (cytosol)
   Genes: WP_019960943.1 and WP_019960945.1

5. QRr
   H+ + NADPH + Ubiquinone → NADP+ + Ubiquinol  (cytosol)
   Genes: WP_019960923.1

6. NAD(P) transhydrogenase, EC 1.6.1.1
   NADH [cytosol] + NADP+ [cytosol] + 2 H+ [extracellular space] → 2 H+ [cytosol] + NAD+ [cytosol] + NADPH [cytosol]
   Genes: WP_019960943.1 and WP_019960945.1

7. NAD(P) transhydrogenase (periplasm), EC 1.6.1.1
   NADH [cytosol] + NADP+ [cytosol] + 2 H+ [periplasm] → 2 H+ [cytosol] + NAD+ [cytosol] + NADPH [cytosol]
   Genes: WP_019960943.1 and WP_019960945.1

8. Thioredoxin reductase (NADPH), EC 1.8.1.9
   H+ + NADPH + Oxidized thioredoxin → NADP+ + Reduced thioredoxin  (cytosol)
   Genes: WP_019959764.1 or WP_019960476.1 or (WP_019959764.1 and WP_019960476.1) or (WP_019959764.1 and WP_019960673.1)

9. CYO1a
   2 H+ [cytosol] + 2 Ferricytochrome c [cytosol] + Ubiquinol [cytosol] → 2 H+ [extracellular space] + 2 Ferrocytochrome c C42H53FeN8O6S2 [cytosol] + Ubiquinone [cytosol]

10. CYO1b
   0.5 O2 + 2 Ferrocytochrome c C42H53FeN8O6S2 → H2O + 2 Ferricytochrome c  (cytosol)
   Genes: WP_019959794.1 and WP_019959795.1 and WP_019959799.1 and WP_026353752.1

11. Cytochrome oxidase bd (menaquinol-8: 2 protons) (periplasm)
   2 H+ [cytosol] + Menaquinol 8 [cytosol] + 0.5 O2 [cytosol] → H2O [cytosol] + Menaquinone 8 [cytosol] + 2 H+ [periplasm]
   Genes: WP_019961115.1 and WP_019961116.1

12. Formate Dehydrogenase (menaquinone-8: 2 protons), EC 1.2.2.1
   Formate [cytosol] + 3 H+ [cytosol] + Menaquinone 8 [cytosol] → CO2 [cytosol] + Menaquinol 8 [cytosol] + 2 H+ [extracellular space]

13. Tetrathionate Dehydrogenase menaquinone 8  periplasm
   Menaquinol 8 [cytosol] + Tetrathionate [periplasm] → Menaquinone 8 [cytosol] + 2 H+ [periplasm] + 2 Thiosulfate [periplasm]

Genes: WP_019959794.1, WP_019959795.1, WP_019959799.1, WP_026353752.1, WP_019961115.1, WP_019961116.1, WP_019959963.1, WP_019960943.1, WP_019960945.1, WP_019960923.1, WP_019959764.1, WP_019960476.1, WP_019960673.1

Subsystem: Oxidative Phosphorylation